L-alanine degradation via transaminase pathway in Ceraceosorus bombacis

Class: Amino-acid degradation. Proteins placed by automatic annotation (unreviewed entries).

Other members. Genes: A0A0N7LAL4
